Propanoate metabolism - Qipengyuania spongiae
KEGG pathway qsp00640
Organism: Qipengyuania spongiae (Prokaryotes > Bacteria > Alphaproteobacteria > Qipengyuania)
Genes are placed on KEGG's reference pathway by orthology. The organism may not use every step.
Class: Metabolism > Carbohydrate metabolism

Propanoyl-CoA metabolism, propanoyl-CoA => succinyl-CoA (module M00741, complete in this genome)
1) Propanoyl-CoA => (S)-Methylmalonyl-CoA. ATP + Propanoyl-CoA + HCO3- <=> ADP + Orthophosphate + (S)-Methylmalonyl-CoA (R01859, EC 6.4.1.3). Catalysed by propionyl-CoA carboxylase alpha subunit: L1F33_13060; propionyl-CoA carboxylase beta subunit: L1F33_13095.
2) (S)-Methylmalonyl-CoA <=> (R)-Methylmalonyl-CoA. (R)-Methylmalonyl-CoA <=> (S)-Methylmalonyl-CoA (R02765, EC 5.1.99.1). Catalysed by methylmalonyl-CoA/ethylmalonyl-CoA epimerase: mce (L1F33_13085).
3) (R)-Methylmalonyl-CoA <=> Succinyl-CoA (R00833, EC 5.4.99.2). Catalysed by methylmalonyl-CoA mutase: scpA (L1F33_13080).

Further reactions
Propenoyl-CoA <=> 3-Hydroxypropionyl-CoA. 3-Hydroxypropionyl-CoA <=> Propenoyl-CoA + H2O (R03045, EC 4.2.1.17). Catalysed by enoyl-CoA hydratase: L1F33_13915.
3-Oxopropanoate => Acetyl-CoA. 3-Oxopropanoate + CoA + NAD+ <=> Acetyl-CoA + CO2 + NADH + H+ (R00705, EC 1.2.1.18, 1.2.1.27). Catalysed by malonate-semialdehyde dehydrogenase (acetylating) / methylmalonate-semialdehyde dehydrogenase: L1F33_13890.
3-Oxopropanoate => Acetyl-CoA. 3-Oxopropanoate + CoA + NADP+ <=> Acetyl-CoA + CO2 + NADPH + H+ (R00706, EC 1.2.1.18). Catalysed by malonate-semialdehyde dehydrogenase (acetylating) / methylmalonate-semialdehyde dehydrogenase: L1F33_13890.
(Z)-But-2-ene-1,2,3-tricarboxylate <=> (2S,3R)-3-Hydroxybutane-1,2,3-tricarboxylate. (2S,3R)-3-Hydroxybutane-1,2,3-tricarboxylate <=> (Z)-But-2-ene-1,2,3-tricarboxylate + H2O (R04425, EC 4.2.1.99). Catalysed by aconitate hydratase A / 2-methylisocitrate dehydratase: acnA (L1F33_14215).
(2S,3R)-3-Hydroxybutane-1,2,3-tricarboxylate <=> Succinate. (2S,3R)-3-Hydroxybutane-1,2,3-tricarboxylate <=> Pyruvate + Succinate (R00409, EC 4.1.3.30). Catalysed by isocitrate/methylisocitrate lyase: L1F33_10795.
Propanoyl-CoA <=> Propionyladenylate. Propionyladenylate + CoA <=> AMP + Propanoyl-CoA (R00926, EC 6.2.1.1). Catalysed by acetyl-CoA synthetase: acs (L1F33_00210).
Propionyladenylate <=> Propanoate. ATP + Propanoate <=> Diphosphate + Propionyladenylate (R01354, EC 6.2.1.1). Catalysed by acetyl-CoA synthetase: acs.
Thiamin diphosphate + 2-Oxobutanoate => 2-(alpha-Hydroxypropyl)thiamine diphosphate. 2-Oxobutanoate + Thiamin diphosphate <=> 2-(alpha-Hydroxypropyl)thiamine diphosphate + CO2 (R10996, EC 1.2.4.4). Catalysed by 2-oxoisovalerate dehydrogenase E1 component subunit alpha: L1F33_12515; 2-oxoisovalerate dehydrogenase E1 component subunit beta: L1F33_12510.
2-(alpha-Hydroxypropyl)thiamine diphosphate + Enzyme N6-(lipoyl)lysine <=> Enzyme N6-(S-propyldihydrolipoyl)lysine + Thiamin diphosphate (R10997, EC 1.2.4.4). Catalysed by 2-oxoisovalerate dehydrogenase E1 component subunit alpha: L1F33_12515; 2-oxoisovalerate dehydrogenase E1 component subunit beta: L1F33_12510.
Enzyme N6-(S-propyldihydrolipoyl)lysine => Enzyme N6-(dihydrolipoyl)lysine + Propanoyl-CoA. Propanoyl-CoA + Enzyme N6-(dihydrolipoyl)lysine <=> CoA + Enzyme N6-(S-propyldihydrolipoyl)lysine (R10998, EC 2.3.1.168). Catalysed by 2-oxoisovalerate dehydrogenase E2 component (dihydrolipoyl transacylase): L1F33_12505.
Enzyme N6-(dihydrolipoyl)lysine => Enzyme N6-(lipoyl)lysine. Enzyme N6-(dihydrolipoyl)lysine + NAD+ <=> Enzyme N6-(lipoyl)lysine + NADH + H+ (R07618, EC 1.8.1.4). Catalysed by dihydrolipoyl dehydrogenase: lpdA (L1F33_10050), lpdA (L1F33_11570).
Acetyl-CoA => Malonyl-CoA. ATP + Acetyl-CoA + HCO3- <=> ADP + Orthophosphate + Malonyl-CoA (R00742, EC 6.4.1.2). Catalysed by acetyl-CoA carboxylase, biotin carboxylase subunit: accC (L1F33_09640); acetyl-CoA carboxylase carboxyl transferase subunit alpha: L1F33_13020; acetyl-CoA carboxylase carboxyl transferase subunit beta: accD (L1F33_10360); acetyl-CoA carboxylase biotin carboxyl carrier protein: accB (L1F33_09645).
(S)-Methylmalonate semialdehyde => Propanoyl-CoA. (S)-Methylmalonate semialdehyde + CoA + NAD+ <=> Propanoyl-CoA + CO2 + NADH + H+ (R00935, EC 1.2.1.27). Catalysed by malonate-semialdehyde dehydrogenase (acetylating) / methylmalonate-semialdehyde dehydrogenase: L1F33_13890.
Succinate <=> Succinyl-CoA. ATP + Succinate + CoA <=> ADP + Orthophosphate + Succinyl-CoA (R00405, EC 6.2.1.5). Catalysed by succinyl-CoA synthetase alpha subunit: sucD (L1F33_10070); succinyl-CoA synthetase beta subunit: sucC (L1F33_03645).

Compounds on the reference map, across all species
Acetyl-CoA; Oxaloacetate; Succinate; Thiamin diphosphate; Malonyl-CoA; Succinyl-CoA; beta-Alanine; Propanoyl-CoA; 2-Oxobutanoate; Glycerone phosphate; Propanoate; (S)-Lactate; 3-Oxopropanoate; (S)-Lactaldehyde; Propanal; Acrylic acid; Methylglyoxal; Propane-1,2-diol; (S)-Methylmalonyl-CoA; Propynoate; Lactoyl-CoA; Propenoyl-CoA; 3-Hydroxypropanoate; (R)-Methylmalonyl-CoA; Methylmalonate; 2-Methylcitrate; beta-Alanyl-CoA; Propanoyl phosphate; (Z)-But-2-ene-1,2,3-tricarboxylate; (2S,3R)-3-Hydroxybutane-1,2,3-tricarboxylate; Hydroxyacetone; 3-Hydroxypropionyl-CoA; Propane-1-ol; Propionyladenylate; 2-Hydroxybutanoic acid; 3-Oxopropionyl-CoA; (S)-Methylmalonate semialdehyde; Enzyme N6-(lipoyl)lysine; Enzyme N6-(dihydrolipoyl)lysine; 2-(alpha-Hydroxypropyl)thiamine diphosphate; Enzyme N6-(S-propyldihydrolipoyl)lysine; 2-Methyl-trans-aconitate

Modules complete in this genome
Propanoyl-CoA metabolism, propanoyl-CoA => succinyl-CoA (M00741)

Related pathways
Glycolysis / Gluconeogenesis; Citrate cycle (TCA cycle); Glycine, serine and threonine metabolism; Cysteine and methionine metabolism; Valine, leucine and isoleucine degradation; beta-Alanine metabolism; Pyruvate metabolism; C5-Branched dibasic acid metabolism; Pantothenate and CoA biosynthesis
